L-histidine biosynthesis in Sphingomonas koreensis

Class: Amino-acid biosynthesis. Proteins placed by automatic annotation (unreviewed entries).

Sub-pathway: L-histidine from 5-phospho-alpha-D-ribose 1-diphosphate
Step 1 of 9: ATP phosphoribosyltransferase (EC 2.4.2.17). Genes: hisG (BRX40_08765, A0A1L6J988)
  1-(5-phospho-beta-D-ribosyl)-ATP + diphosphate = 5-phospho-alpha-D-ribose 1-diphosphate + ATP [RHEA:18473]
Step 2 of 9: phosphoribosyl-ATP diphosphatase (EC 3.6.1.31). Genes: hisE (BRX40_09550, A0A1L6J9T5)
  1-(5-phospho-beta-D-ribosyl)-ATP + H2O = 1-(5-phospho-beta-D-ribosyl)-5'-AMP + diphosphate + H(+) [RHEA:22828]
Step 3 of 9: phosphoribosyl-AMP cyclohydrolase (EC 3.5.4.19); phosphoribosyl-ATP diphosphatase (EC 3.6.1.31). Genes: hisI (BRX40_18480, A0A1L6JDX7)
  1-(5-phospho-beta-D-ribosyl)-5'-AMP + H2O = 1-(5-phospho-beta-D-ribosyl)-5-[(5-phospho-beta-D-ribosylamino)methylideneamino]imidazole-4-carboxamide [RHEA:20049]
  1-(5-phospho-beta-D-ribosyl)-ATP + H2O = 1-(5-phospho-beta-D-ribosyl)-5'-AMP + diphosphate + H(+) [RHEA:22828]
Step 4 of 9: 1-(5-phosphoribosyl)-5-[(5-phosphoribosylamino)methylideneamino]imidazole-4-carboxamide isomerase (EC 5.3.1.16). Genes: hisA (BRX40_09570, A0A1L6JG86)
  1-(5-phospho-beta-D-ribosyl)-5-[(5-phospho-beta-D-ribosylamino)methylideneamino]imidazole-4-carboxamide = 5-[(5-phospho-1-deoxy-D-ribulos-1-ylimino)methylamino]-1-(5-phospho-beta-D-ribosyl)imidazole-4-carboxamide [RHEA:15469]
Step 5 of 9: imidazole glycerol-phosphate synthase (EC 4.3.2.10). Genes: hisF (BRX40_09565, A0A1L6J9P0), BRX40_20885 (A0A1L6JF33)
  5-[(5-phospho-1-deoxy-D-ribulos-1-ylimino)methylamino]-1-(5-phospho-beta-D-ribosyl)imidazole-4-carboxamide + L-glutamine = D-erythro-1-(imidazol-4-yl)glycerol 3-phosphate + 5-amino-1-(5-phospho-beta-D-ribosyl)imidazole-4-carboxamide + L-glutamate + H(+) [RHEA:24793]
Step 5 of 9: imidazole glycerol-phosphate synthase (EC 4.3.2.10); glutaminase (EC 3.5.1.2). Genes: hisH (BRX40_09575, A0A1L6J9L6), hisH (BRX40_20890, A0A1L6JF46)
  5-[(5-phospho-1-deoxy-D-ribulos-1-ylimino)methylamino]-1-(5-phospho-beta-D-ribosyl)imidazole-4-carboxamide + L-glutamine = D-erythro-1-(imidazol-4-yl)glycerol 3-phosphate + 5-amino-1-(5-phospho-beta-D-ribosyl)imidazole-4-carboxamide + L-glutamate + H(+) [RHEA:24793]
  L-glutamine + H2O = L-glutamate + NH4(+) [RHEA:15889]
Step 6 of 9: imidazoleglycerol-phosphate dehydratase (EC 4.2.1.19). Genes: hisB (BRX40_09585, A0A1L6JG88)
  D-erythro-1-(imidazol-4-yl)glycerol 3-phosphate = 3-(imidazol-4-yl)-2-oxopropyl phosphate + H2O [RHEA:11040]
Step 7 of 9: histidinol-phosphate transaminase (EC 2.6.1.9). Genes: hisC (BRX40_04170, A0A1L6J860)
  L-histidinol phosphate + 2-oxoglutarate = 3-(imidazol-4-yl)-2-oxopropyl phosphate + L-glutamate [RHEA:23744]
Step 9 of 9: histidinol dehydrogenase (EC 1.1.1.23). Genes: hisD (BRX40_06245, A0A1L6J8C6), hisD (BRX40_08760, A0A1L6J974)
  L-histidinol + 2 NAD(+) + H2O = L-histidine + 2 NADH + 3 H(+) [RHEA:20641]

Not placed at a step:
Other members. Genes: hisZ (BRX40_03990, A0A1L6J737)
